Chloroalkane and chloroalkene degradation - Novosphingobium ginsenosidimutans
KEGG pathway ngf00625
Organism: Novosphingobium ginsenosidimutans (Prokaryotes > Bacteria > Alphaproteobacteria > Novosphingobium)
Projected from a reference pathway through KEGG orthologs, so not all of it need apply to this organism.
Class: Metabolism > Xenobiotics biodegradation and metabolism

[Reactions]
  1,2-Dichloroethane => 2-Chloroethanol. 1,2-Dichloroethane + H2O <=> 2-Chloroethanol + Hydrochloric acid (R05284, EC 3.8.1.5). Catalysed by haloalkane dehalogenase: FRF71_12745.
  Chloroacetaldehyde => Chloroacetic acid. Chloroacetaldehyde + NAD+ + H2O <=> Chloroacetic acid + NADH + H+ (R05286, EC 1.2.1.3). Catalysed by aldehyde dehydrogenase (NAD+): FRF71_01515.
  trans-1,3-Dichloropropene => trans-3-Chloro-2-propene-1-ol. trans-1,3-Dichloropropene + H2O <=> trans-3-Chloro-2-propene-1-ol + Hydrochloric acid (R05367, EC 3.8.1.5). Catalysed by haloalkane dehalogenase: FRF71_12745.
  trans-3-Chloro-2-propene-1-ol => trans-3-Chloroallyl aldehyde. trans-3-Chloro-2-propene-1-ol + NAD+ <=> trans-3-Chloroallyl aldehyde + NADH + H+ (R05233, EC 1.1.1.1). Catalysed by S-(hydroxymethyl)glutathione dehydrogenase / alcohol dehydrogenase: FRF71_05665, FRF71_13440.
  trans-3-Chloroallyl aldehyde => trans-3-Chloroacrylic acid. trans-3-Chloroallyl aldehyde + H2O <=> trans-3-Chloroacrylic acid + 2 H+ (R05237, EC 1.2.1.3). Catalysed by aldehyde dehydrogenase (NAD+): FRF71_01515.
  cis-1,3-Dichloropropene => cis-3-Chloro-2-propene-1-ol. cis-1,3-Dichloropropene + H2O <=> cis-3-Chloro-2-propene-1-ol + Hydrochloric acid (R05368, EC 3.8.1.5). Catalysed by haloalkane dehalogenase: FRF71_12745.
  cis-3-Chloro-2-propene-1-ol => cis-3-Chloroallyl aldehyde. cis-3-Chloro-2-propene-1-ol + NAD+ <=> cis-3-Chloroallyl aldehyde + NADH + H+ (R05234, EC 1.1.1.1). Catalysed by S-(hydroxymethyl)glutathione dehydrogenase / alcohol dehydrogenase: FRF71_05665, FRF71_13440.
  cis-3-Chloroallyl aldehyde => cis-3-Chloroacrylic acid. cis-3-Chloroallyl aldehyde + H2O <=> cis-3-Chloroacrylic acid + 2 H+ (R05238, EC 1.2.1.3). Catalysed by aldehyde dehydrogenase (NAD+): FRF71_01515.
